L-phenylalanine biosynthesis in Rheinheimera tangshanensis

Class: Amino-acid biosynthesis. Proteins placed by automatic annotation (unreviewed entries).

Sub-pathway: phenylpyruvate from prephenate
Step 1 of 1: prephenate dehydratase (EC 4.2.1.51); chorismate mutase (EC 5.4.99.5). Genes: FU839_00960 (A0A5C8M6G3)
  prephenate + H(+) = 3-phenylpyruvate + CO2 + H2O [RHEA:21648]
  chorismate = prephenate [RHEA:13897]
